N-acetylneuraminate metabolism in Eubucco bourcierii

Class: Amino-sugar metabolism. Proteins placed by automatic annotation (unreviewed entries).

Member: N-acylneuraminate cytidylyltransferase (EC 2.7.7.43). Genes: Cmas (EUBBOU_R08701, A0A7K8XB89)
  an N-acylneuraminate + CTP = a CMP-N-acyl-beta-neuraminate + diphosphate [RHEA:11344]
